Cell wall organisation > cellulose > cellulose synthase complex (CSC) > microtubule-dependent CSC insertion > matrix polysaccharide-trafficking kinesin (FRA)
Medicago truncatula, MapMan bin assignment (PLAZA 5.0)

Identifier: 21.1.1.4.4
Parent bin: Cell wall organisation > cellulose > cellulose synthase complex (CSC) > microtubule-dependent CSC insertion

Genes assigned to this bin (3):
- Medtr1g018940
- Medtr3g102170
- Medtr4g094882
